Organism: Setaria italica

Inferred computationally, by protein orthology, from the curated rice pathway; names of forms and residue numbers follow that pathway's proteins.

Steps in order:

(1) 5-oxoprolinase (ATP-hydrolysing)
OPRO + H2O + ATP -> L-Glu + Pi + ADP
Takes place in: cytosol
Catalyst: LOC105915176, 5-oxoprolinase (ATP-hydrolyzing) activity (EC 3.5.2.9)
Where:
  OPRO = 5-oxo-L-prolinate
  L-Glu = L-glutamate(1-)
Leads to: step 2

(2) Glutamate--cysteine ligase
L-Cys + L-Glu + ATP -> gGluCys + Pi + ADP
Takes place in: cytosol
Catalyst: LOC101753211, glutamate-cysteine ligase activity (EC 6.3.2.2)
Where:
  L-Cys = L-cysteine zwitterion
  gGluCys = L-gamma-glutamyl-L-cysteinate(1-)
Leads to: step 3

(3) glutathione synthetase
gGluCys + ATP + Gly -> GSH + Pi + ADP
Takes place in: cytosol
Catalyst: Glutathione synthase., glutathione synthase activity (EC 6.3.2.3)
Where:
  Gly = glycine zwitterion
  GSH = glutathionate(1-)
  Glutathione synthase. = any of LOC101780781, LOC101778090

Genes (4): LOC101753211, LOC101778090, LOC101780781, LOC105915176

These steps make up the pathway: Gamma-glutamyl cycle
Plant Reactome R-SIT-1119342

Parent pathway: Cofactor biosyntheses